L-glutamate biosynthesis via GLT pathway in Scleroderma citrinum Foug A

Class: Amino-acid biosynthesis. Proteins placed by automatic annotation (unreviewed entries).

Sub-pathway: L-glutamate from 2-oxoglutarate and L-glutamine (NAD(+) route)
Step 1 of 1: glutamate synthase (NADH) (EC 1.4.1.14). Genes: SCLCIDRAFT_1218364 (A0A0C3A1Z7)
  2 L-glutamate + NAD(+) = L-glutamine + 2-oxoglutarate + NADH + H(+) [RHEA:13753]
